MapMan bin: DNA damage response > homologous recombination repair (HR) > exonuclease (EXO1)
Species: Tripterygium wilfordii
Database: MapMan bin assignment (PLAZA 5.0)
Identifier: 14.3.4
Parent bin: DNA damage response > homologous recombination repair (HR)

Genes assigned to this bin (2):
- TWI09G1585
- TWI81G0397
